EMBL GEMs Chitinophaga pinensis DSM 2588: Pyruvate metabolism
Organism: Chitinophaga pinensis DSM 2588
8 reactions and 7 genes.
The model file names no subsystems; reactions are grouped by the subsystem or pathway that their identifiers have in BiGG, VMH, KEGG or MetaCyc, so a group may be only a fragment of its pathway.

1. Acetate kinase (ACKr), EC 2.7.2.15
   Acetate + ATP <-> Acetyl phosphate + ADP  (cytosol)
   Genes: WP_012793954.1

2. Acetyl-CoA synthetase (ACS), EC 6.2.1.1
   Acetate + ATP + CoA -> Acetyl-CoA + AMP + Diphosphate  (cytosol)
   Genes: WP_012788591.1

3. Aldose reductase (acetol) (ALR3)
   Acetol + H+ + NADPH -> (S)-Propane-1,2-diol + NADP+  (cytosol)

4. (S)-Malate:(acceptor) oxidoreductase (DMALRED), EC 1.1.5.4
   FAD + L-Malate -> FADH2 + Oxaloacetate  (cytosol)
   Genes: WP_012790045.1

5. D-lactate dehydrogenase (LDH_D), EC 1.1.1.28
   D-Lactate + NAD+ <-> H+ + NADH + Pyruvate  (cytosol)
   Genes: WP_012793259.1

6. Pyruvate decarboxylase (PYRDC), EC 4.1.1.1
   H+ + Pyruvate -> Acetaldehyde + CO2  (cytosol)
   Genes: WP_012789426.1

7. Alcohol dehydrogenase  reverse rxn  acetaldehyde   ethanol (ALCD2ir), EC 1.1.1.71
   Acetaldehyde + H+ + NADH -> Ethanol + NAD+  (cytosol)
   Genes: WP_012793459.1

8. Alcohol dehydrogenase (ethanol) (ALCD2x), EC 1.1.1.71
   Ethanol + NAD+ <-> Acetaldehyde + H+ + NADH  (cytosol)
   Genes: WP_012793459.1 or WP_012794277.1